Amino acids and related molecules in Bacillus niameyensis SIT3
Subsystem of EMBL GEMs Bacillus niameyensis SIT3, a genome-scale metabolic model of Bacillus niameyensis SIT3. It holds 18 reactions and 15 genes.
The model file names no subsystems; reactions are grouped by the subsystem or pathway that their identifiers have in BiGG, VMH, KEGG or MetaCyc, so a group may be only a fragment of its pathway.

reaction | equation | compartment | EC | gene rule | PMID
D alanyl aminopeptidase | D-Alanyl-D-alanine + H2O -> 2 D-Alanine | extracellular space | 3.4.13.22 | WP_062105952.1 | -
Dihydroxy acid dehydratase  2 3 dihydroxy 3 methylpentanoate | (R)-2,3-Dihydroxy-3-methylpentanoate -> H2O + R 2 Oxo 3 methylpentanoate | cytosol | - | WP_062106924.1 | -
Isoleucine dehydrogenase | H2O + L-Isoleucine + NAD+ <-> H+ + NADH + Ammonium + R 2 Oxo 3 methylpentanoate | cytosol | 1.4.1.20, 1.4.1.9 | WP_062104732.1 | -
Imidazole glycerol 3 phosphate synthase | L-Glutamine + 5-[(5-phospho-1-deoxyribulos-1-ylamino)methylideneamino]-1-(5-phosphoribosyl)imidazole-4-carboxamide -> 5-Amino-1-(5-Phospho-D-ribosyl)imidazole-4-carboxamide + D-erythro-1-(Imidazol-4-yl)glycerol 3-phosphate + L-Glutamate + 2 H+ | cytosol | 2.4.2.-, 4.1.3.-, 4.3.2. | WP_062105744.1 | -
Imidazoleglycerol phosphate dehydratase | D-erythro-1-(Imidazol-4-yl)glycerol 3-phosphate + H+ -> H2O + 3-(Imidazol-4-yl)-2-oxopropyl phosphate | cytosol | 4.2.1.19 | WP_062105749.1 | -
Histidinol phosphate transaminase | L-Glutamate + 3-(Imidazol-4-yl)-2-oxopropyl phosphate -> 2-Oxoglutarate + H+ + L-Histidinol phosphate | cytosol | 2.6.1.9 | WP_062104843.1 | -
Ornithine transacetylase | N2-Acetyl-L-ornithine + L-Glutamate <-> N-Acetyl-L-glutamate + L Ornithine | cytosol | 2.3.1.35 | WP_062104966.1 | -
Ornithine carbamoyltransferase | Carbamoyl phosphate + L Ornithine <-> L-Citrulline + H+ + Phosphate | cytosol | 2.1.3.3 | WP_062104961.1 | -
Methylmalonate semialdehyde dehydrogenase  acylating | CoA + NAD+ + S Methylmalonate semialdehyde -> CO2 + NADH + Propanoyl-CoA | cytosol | - | - | -
Phosphoribosyl AMP cyclohydrolase | H+ + H2O + 1-(5-Phosphoribosyl)-AMP -> 1-(5-Phosphoribosyl)-5-[(5-phosphoribosylamino)methylideneamino]imidazole-4-carboxamide | cytosol | 3.5.4.19 | WP_062110496.1 | -
PSP D | H2O + D-O-Phosphoserine -> Phosphate + D-Serine | cytosol | 3.1.3.3 | WP_062106578.1 | -
O succinylhomoserine lyase  methanethiol | O-Succinyl-L-homoserine + Methanethiol -> H+ + L-Methionine + Succinate | cytosol | 4.2.99.9 | WP_062107507.1 | -
L methionine R oxide  H2O2 | Hydrogen peroxide + L-Methionine -> H2O + L methionine R oxide | cytosol | - | WP_062104863.1 | -
L methionine R oxide reductase  trdrd | Reduced thioredoxin + L methionine R oxide -> H2O + L-Methionine + Oxidized thioredoxin | cytosol | - | WP_062104863.1 | -
L methionine S oxide reductase  H2O2 | Hydrogen peroxide + L-Methionine -> H2O + L Methionine S oxide | cytosol | - | WP_062104862.1 | -
L methionine S oxide reductase  trdrd | Reduced thioredoxin + L Methionine S oxide -> H2O + L-Methionine + Oxidized thioredoxin | cytosol | 1.8.4.13, 1.8.4.14 | WP_062104862.1 | -
Tryptophanase  L cysteine | L-Cysteine + H2O -> H+ + Hydrogen sulfide + Ammonium + Pyruvate | cytosol | 4.4.1.1, 4.4.1.28, 4.4.1.8 | WP_062108527.1 | -
2 keto 4 methylthiobutyrate transamination | L-Aspartate + 2-keto-4-methylthiobutyrate -> L-Methionine + Oxaloacetate | cytosol | - | WP_062108072.1 | -